Tetrahydrofolate biosynthesis in Mycolicibacterium brumae

Class: Cofactor biosynthesis. Proteins placed by automatic annotation (unreviewed entries).

Sub-pathway: 2-amino-4-hydroxy-6-hydroxymethyl-7,8-dihydropteridine diphosphate from 7,8-dihydroneopterin triphosphate
Step 3 of 4: dihydroneopterin aldolase (EC 4.1.2.25); 7,8-dihydroneopterin oxygenase (EC 1.13.11.81). Genes: folB (CQY22_014695, A0A2G5P6L6)
  7,8-dihydroneopterin = 6-hydroxymethyl-7,8-dihydropterin + glycolaldehyde [RHEA:10540]
  7,8-dihydroneopterin + O2 = 7,8-dihydroxanthopterin + glycolaldehyde + formate + H(+) [RHEA:45332]
Step 4 of 4: 2-amino-4-hydroxy-6-hydroxymethyldihydropteridine diphosphokinase (EC 2.7.6.3). Genes: folK (CQY22_014690, A0A2G5P6L0)
  6-hydroxymethyl-7,8-dihydropterin + ATP = (7,8-dihydropterin-6-yl)methyl diphosphate + AMP + H(+) [RHEA:11412]

Sub-pathway: 5,6,7,8-tetrahydrofolate from 7,8-dihydrofolate
Step 1 of 1: dihydrofolate reductase (EC 1.5.1.3). Genes: CQY22_018075 (A0A2G5P3Y8)
  (6S)-5,6,7,8-tetrahydrofolate + NADP(+) = 7,8-dihydrofolate + NADPH + H(+) [RHEA:15009]
